A KEGG organism pathway
Organism: Phocoena phocoena (harbor porpoise) (Eukaryotes > Animals > Mammals > Artiodactyla)
Projected from a reference pathway through KEGG orthologs, so not all of it need apply to this organism.
Only part of this genome's gene assignments is listed here.

Interactions and regulation (reference wiring, genes placed by orthology):
  Key: -> activation, -| inhibition, => induced expression, =| repressed expression, --- binding, -+- dissociation, ..> indirect effect, -/- lost interaction, ... state change.
  beta-D-Fructose 2,6-bisphosphate -> PFKP/PFKL/PFKM
  beta-D-Fructose 2,6-bisphosphate -| FBP2/FBP1
  HNF4A => G6PC2/G6PC1/G6PC3; PCK2/PCK1
  LEP -> LEPR
  MAP3K7 -> PRKAA1 group (PRKAA1, PRKAA2, PRKAB2, PRKAB1, PRKAG3, PRKAG2, PRKAG1) (phosphorylation)
  PRKAA1 group -| ELAVL1
  PRKAA1 group -> PFKFB1 group (PFKFB1, PFKFB2, PFKFB3, PFKFB4); EEF2K; PPARGC1A; MLYCD; the complex of TSC1 + TSC2 (phosphorylation)
  PRKAA1 group -| CRTC2; GYS2/GYS1; LIPE; HMGCR; ACACB; ACACA; MTOR/RPTOR/AKT1S1; TBC1D1; CFTR (phosphorylation)
  PRKAA1 group -> 136128251 [CD36] (indirect effect)
  PRKAA1 group -| SREBF1 (indirect effect)
  CRTC2 => PCK2/PCK1; PPARGC1A
  EEF2K -| EEF2
  ELAVL1 -> CCND1; CCNA2/CCNA1
  PPARGC1A ... PPARGC1A
  PPARGC1A => SLC2A4
  TBC1D1 -| RAB2A group (RAB2A, RAB8A, RAB10, RAB14)
  RAB2A group -> SLC2A4
  SREBF1 => FASN; ACACA; SCD5/SCD
  the complex of TSC1 + TSC2 -| RHEB
  RHEB -> MTOR/RPTOR/AKT1S1
  MTOR/RPTOR/AKT1S1 -> RPS6KB2/RPS6KB1; PPARG
  MTOR/RPTOR/AKT1S1 -| EIF4EBP1; ULK1
  CREB1 group (CREB1, CREB3L4, CREB3L3, CREB3, CREB3L1, CREB3L2, CREB5) --- CRTC2
  ADIPOQ -> ADIPOR2/ADIPOR1
  ADIPOR2/ADIPOR1 -> Calcium cation (indirect effect)
  Calcium cation -> CAMKK2
  CAMKK2 -> PRKAA1 group (phosphorylation)
  ADRA1A -> PRKAA1 group (indirect effect)
  the complex of STRADA/STRADB + CAB39/CAB39L + STK11 -> PRKAA1 group (phosphorylation)
  NAD+ -> SIRT1
  FOXO1/FOXO3 ... FOXO1/FOXO3
  CIDEA -| PRKAA1 group
  Malonyl-CoA -| CPT1A/CPT1B/CPT1C
  IGF1 -> IGF1R
  IGF1R -> IRS1 group (IRS1, IRS2, IRS4, 136134682 [IRS3])
  IRS1 group -> PIK3CB group (PIK3CB, PIK3CA, PIK3CD, PIK3R1, PIK3R2, PIK3R3)
  PIK3CB group -> Phosphatidylinositol-3,4,5-trisphosphate
  Phosphatidylinositol-3,4,5-trisphosphate -> PDPK1
  PDPK1 -> AKT1/AKT3/AKT2 (phosphorylation)
  AKT1/AKT3/AKT2 -| the complex of TSC1 + TSC2
  INS -> INSR
  INSR -> IRS1 group

Genes:
  HMGCR (136121615): hydroxymethylglutaryl-CoA reductase (NADPH) [K00021; EC 1.1.1.34]
  SCD5 (136123089): stearoyl-CoA desaturase (Delta-9 desaturase) [K00507; EC 1.14.19.1]
  SCD (136136522): stearoyl-CoA desaturase (Delta-9 desaturase) [K00507; EC 1.14.19.1]
  FASN (136139247): fatty acid synthase, animal type [K00665; EC 2.3.1.85]
  GYS2 (136130333): glycogen synthase [K00693; EC 2.4.1.11]
  GYS1 (136140972): glycogen synthase [K00693; EC 2.4.1.11]
  PFKP (136118593): 6-phosphofructokinase 1 [K00850; EC 2.7.1.11]
  PFKL (136122939): 6-phosphofructokinase 1 [K00850; EC 2.7.1.11]
  PFKM (136130381): 6-phosphofructokinase 1 [K00850; EC 2.7.1.11]
  PIK3CB (136121894): phosphatidylinositol-4,5-bisphosphate 3-kinase catalytic subunit alpha/beta/delta [K00922; EC 2.7.1.153]
  PIK3CA (136122218): phosphatidylinositol-4,5-bisphosphate 3-kinase catalytic subunit alpha/beta/delta [K00922; EC 2.7.1.153]
  PIK3CD (136137001): phosphatidylinositol-4,5-bisphosphate 3-kinase catalytic subunit alpha/beta/delta [K00922; EC 2.7.1.153]
  G6PC2 (136126056): glucose-6-phosphatase [K01084; EC 3.1.3.9]
  G6PC1 (136138496): glucose-6-phosphatase [K01084; EC 3.1.3.9]
  G6PC3 (136138660): glucose-6-phosphatase [K01084; EC 3.1.3.9]
  PFKFB3 (136118731): 6-phosphofructo-2-kinase / fructose-2,6-biphosphatase 3 [K01103; EC 2.7.1.105, 3.1.3.46]
  MLYCD (136140709): malonyl-CoA decarboxylase [K01578; EC 4.1.1.9]
  PCK2 (136118016): phosphoenolpyruvate carboxykinase (GTP) [K01596; EC 4.1.1.32]
  PCK1 (136134346): phosphoenolpyruvate carboxykinase (GTP) [K01596; EC 4.1.1.32]
  ACACB (136132437): acetyl-CoA carboxylase / biotin carboxylase 2 [K01946; EC 6.4.1.2, 6.3.4.14, 2.1.3.15]
  PIK3R1 (136120986): phosphoinositide-3-kinase regulatory subunit alpha/beta/delta [K02649]
  PIK3R2 (136121133): phosphoinositide-3-kinase regulatory subunit alpha/beta/delta [K02649]
  PIK3R3 (136139988): phosphoinositide-3-kinase regulatory subunit alpha/beta/delta [K02649]
  EEF2 (136121230): elongation factor 2 [K03234]
  PPP2R1B (136126384): serine/threonine-protein phosphatase 2A regulatory subunit A [K03456]
  PPP2R1A (136140750): serine/threonine-protein phosphatase 2A regulatory subunit A [K03456]
  FBP2 (136124061): fructose-1,6-bisphosphatase I [K03841; EC 3.1.3.11]
  FBP1 (136124068): fructose-1,6-bisphosphatase I [K03841; EC 3.1.3.11]
  ADRA1A (136124083): adrenergic receptor alpha-1A [K04135]
  PPP2R2B (136121497): serine/threonine-protein phosphatase 2A regulatory subunit B [K04354]
  PPP2R2C (136123302): serine/threonine-protein phosphatase 2A regulatory subunit B [K04354]
  PPP2R2A (136124081): serine/threonine-protein phosphatase 2A regulatory subunit B [K04354]
  PPP2R2D (136136699): serine/threonine-protein phosphatase 2A regulatory subunit B [K04354]
  PPP2CA (136120683): serine/threonine-protein phosphatase 2A catalytic subunit [K04382; EC 3.1.3.16]
  PPP2CB (136141675): serine/threonine-protein phosphatase 2A catalytic subunit [K04382; EC 3.1.3.16]
  MAP3K7 (136131753): mitogen-activated protein kinase kinase kinase 7 [K04427; EC 2.7.11.25]
  AKT1 (136118632): RAC serine/threonine-protein kinase [K04456; EC 2.7.11.1]
  AKT3 (136136354): RAC serine/threonine-protein kinase [K04456; EC 2.7.11.1]
  AKT2 (136141045): RAC serine/threonine-protein kinase [K04456; EC 2.7.11.1]
  CCND1 (136126616): G1/S-specific cyclin-D1 [K04503]
  INS (136126649): (RefSeq) insulin [K04526]
  INSR (136120993): insulin receptor [K04527; EC 2.7.10.1]
  RPS6KB2 (136126301): ribosomal protein S6 kinase beta [K04688; EC 2.7.11.1]
  RPS6KB1 (136138902): ribosomal protein S6 kinase beta [K04688; EC 2.7.11.1]
  CFTR (136128221): cystic fibrosis transmembrane conductance regulator [K05031; EC 5.6.1.6]
  LEPR (136128454): (RefSeq) leptin receptor [K05062]
  IGF1R (136118169): insulin-like growth factor 1 receptor [K05087; EC 2.7.10.1]
  LEP (136128600): (RefSeq) leptin [K05424]
  IGF1 (136130428): (RefSeq) insulin-like growth factor I isoform X1 [K05459]
  CREB1 (136125547): cyclic AMP-responsive element-binding protein 1 [K05870]
  136128251: platelet glycoprotein 4 [K06259]
  PDPK1 (136134652): 3-phosphoinositide dependent protein kinase-1 [K06276; EC 2.7.11.1]
  CCNA2 (136123378): cyclin-A [K06627]
  CCNA1 (136137625): cyclin-A [K06627]
  IRS2 (136137568): insulin receptor substrate 2 [K07187]
  LIPE (136141438): hormone-sensitive lipase [K07188; EC 3.1.1.79]
  SLC2A4 (136138079): MFS transporter, SP family, solute carrier family 2 (facilitated glucose transporter), member 4 [K07191]
  SREBF1 (136138378): sterol regulatory element-binding transcription factor 1 [K07197]
  PRKAA1 (136121676): 5'-AMP-activated protein kinase, catalytic alpha subunit [K07198; EC 2.7.11.31]
  PRKAA2 (136138806): 5'-AMP-activated protein kinase, catalytic alpha subunit [K07198; EC 2.7.11.31]
  PRKAB2 (136127057): 5'-AMP-activated protein kinase, regulatory beta subunit [K07199]
  PRKAB1 (136132836): 5'-AMP-activated protein kinase, regulatory beta subunit [K07199]
  PRKAG3 (136125792): 5'-AMP-activated protein kinase, regulatory gamma subunit [K07200]
  PRKAG2 (136128240): 5'-AMP-activated protein kinase, regulatory gamma subunit [K07200]
  PRKAG1 (136130844): 5'-AMP-activated protein kinase, regulatory gamma subunit [K07200]
  FOXO1 (136137478): forkhead box protein O1 [K07201]
  PPARGC1A (136123383): alpha peroxisome proliferator-activated receptor gamma coactivator 1-alpha [K07202]
  MTOR (136123072): serine/threonine-protein kinase mTOR [K07203; EC 2.7.11.1]
  RPTOR (136139244): regulatory associated protein of mTOR [K07204]
  EIF4EBP1 (136141818): eukaryotic translation initiation factor 4E binding protein 1 [K07205]
  TSC1 (136124844): tuberous sclerosis 1 [K07206]
  TSC2 (136135135): tuberous sclerosis 2 [K07207]
  RHEB (136127874): Ras homolog enriched in brain [K07208]
  HNF4A (136135136): hepatocyte nuclear factor 4-alpha [K07292]
  ADIPOQ (136122198): (RefSeq) adiponectin [K07296]
  ADIPOR2 (136130398): adiponectin receptor [K07297]
  ADIPOR1 (136134378): adiponectin receptor [K07297]
  STK11 (136120703): serine/threonine-protein kinase 11 [K07298; EC 2.7.11.1]
  CAMKK2 (136132995): calcium/calmodulin-dependent protein kinase kinase 2 [K07359; EC 2.7.11.17]
  RAB2A (136136851): Ras-related protein Rab-2A [K07877]
  RAB14 (136124182): Ras-related protein Rab-14 [K07881]
  RAB8A (136119993): Ras-related protein Rab-8A [K07901]
  RAB10 (136134219): Ras-related protein Rab-10 [K07903]
  STRADA (136137972): STE20-related kinase adapter protein alpha [K08271]
  CAB39 (136125626): calcium binding protein 39 [K08272]
  CAB39L (136137724): calcium binding protein 39 [K08272]
  EEF2K (136134419): elongation factor 2 kinase [K08292; EC 2.7.11.20]
  PPARG (136130061): peroxisome proliferator-activated receptor gamma [K08530]
  CPT1A (136126837): carnitine O-palmitoyltransferase 1, liver isoform [K08765; EC 2.3.1.21]
  CREB5 (136128131): cyclic AMP-responsive element-binding protein 5 [K09047]
  CREB3L4 (136121119): cyclic AMP-responsive element-binding protein 3 [K09048]
  CREB3L3 (136121305): cyclic AMP-responsive element-binding protein 3 [K09048]
  CREB3 (136124848): cyclic AMP-responsive element-binding protein 3 [K09048]
  CREB3L1 (136126798): cyclic AMP-responsive element-binding protein 3 [K09048]
  CREB3L2 (136128143): cyclic AMP-responsive element-binding protein 3 [K09048]
  FOXO3 (136131793): forkhead box protein O3 [K09408]
  ACACA (136138551): acetyl-CoA carboxylase / biotin carboxylase 1 [K11262; EC 6.4.1.2, 6.3.4.14, 2.1.3.15]
  SIRT1 (136135927): NAD-dependent protein deacetylase sirtuin 1 [K11411; EC 2.3.1.286]
  PPP2R3C (136118073): serine/threonine-protein phosphatase 2A regulatory subunit B'' [K11583]
  PPP2R3A (136122235): serine/threonine-protein phosphatase 2A regulatory subunit B'' [K11583]
  PPP2R3B (136142734): serine/threonine-protein phosphatase 2A regulatory subunit B'' [K11583]
  PPP2R5E (136118292): serine/threonine-protein phosphatase 2A regulatory subunit B' [K11584]
  PPP2R5C (136118679): serine/threonine-protein phosphatase 2A regulatory subunit B' [K11584]
  PPP2R5B (136127254): serine/threonine-protein phosphatase 2A regulatory subunit B' [K11584]
  PPP2R5D (136128721): serine/threonine-protein phosphatase 2A regulatory subunit B' [K11584]
  PPP2R5A (136133715): serine/threonine-protein phosphatase 2A regulatory subunit B' [K11584]
  ELAVL1 (136119877): ELAV-like protein 1 [K13088]
  IRS1 (136125863): insulin receptor substrate 1 [K16172]
  AKT1S1 (136141113): proline-rich AKT1 substrate 1 [K16184]
  CRTC2 (136126307): CREB-regulated transcription coactivator 2 [K16333]
  136134682: insulin receptor substrate 3 [K17445]
  IRS4 (136143078): insulin receptor substrate 4 [K17446]
  STRADB (136125677): STE20-related kinase adapter protein beta [K17532]
  TBC1D1 (136123931): TBC1 domain family member 1 [K18341]
  PFKFB1 (136142632): 6-phosphofructo-2-kinase / fructose-2,6-biphosphatase 1 [K19028; EC 2.7.1.105, 3.1.3.46]
  PFKFB2 (136139618): 6-phosphofructo-2-kinase / fructose-2,6-biphosphatase 2 [K19029; EC 2.7.1.105, 3.1.3.46]
  PFKFB4 (136129906): 6-phosphofructo-2-kinase / fructose-2,6-biphosphatase 4 [K19030; EC 2.7.1.105, 3.1.3.46]
  CPT1B (136130771): carnitine O-palmitoyltransferase 1, muscle isoform [K19523; EC 2.3.1.21]
  CPT1C (136140362): carnitine O-palmitoyltransferase 1, brain isoform [K19524; EC 2.3.1.21]
  ULK1 (136132767): serine/threonine-protein kinase ULK1 [K21357; EC 2.7.11.1]
  CIDEA (136132917): cell death activator CIDE-A [K25893]

The pathway described above: AMPK signaling pathway - Phocoena phocoena (harbor porpoise)
KEGG pathway pphc04152
Class: Environmental Information Processing > Signal transduction

AMP-activated protein kinase (AMPK) is a serine threonine kinase that is highly conserved through evolution. AMPK system acts as a sensor of cellular energy status. It is activated by increases in the cellular AMP:ATP ratio caused by metabolic stresses that either interfere with ATP production (eg, deprivation for glucose or oxygen) or that accelerate ATP consumption (eg, muscle contraction). Several upstream kinases, including liver kinase B1 (LKB1), calcium/calmodulin kinase kinase-beta (CaMKK beta), and TGF-beta-activated kinase-1 (TAK-1), can activate AMPK by phosphorylating a threonine residue on its catalytic alpha-subunit. Once activated, AMPK leads to a concomitant inhibition of energy-consuming biosynthetic pathways, such as protein, fatty acid and glycogen synthesis, and activation of ATP-producing catabolic pathways, such as fatty acid oxidation and glycolysis.
